Organism: Saccharothrix espanaensis DSM 44229. Proteins placed by automatic annotation (unreviewed entries).

Sub-pathway: L-histidine from 5-phospho-alpha-D-ribose 1-diphosphate
Step 1 of 9: ATP phosphoribosyltransferase (EC 2.4.2.17). Genes: hisG (BN6_33990, K0JZI9)
  1-(5-phospho-beta-D-ribosyl)-ATP + diphosphate = 5-phospho-alpha-D-ribose 1-diphosphate + ATP [RHEA:18473]
Step 2 of 9: phosphoribosyl-ATP diphosphatase (EC 3.6.1.31). Genes: hisE (BN6_31600, K0JWN7)
  1-(5-phospho-beta-D-ribosyl)-ATP + H2O = 1-(5-phospho-beta-D-ribosyl)-5'-AMP + diphosphate + H(+) [RHEA:22828]
Step 3 of 9: phosphoribosyl-AMP cyclohydrolase (EC 3.5.4.19); phosphoribosyl-ATP diphosphatase (EC 3.6.1.31). Genes: hisI (BN6_68460, K0KBW3)
  1-(5-phospho-beta-D-ribosyl)-5'-AMP + H2O = 1-(5-phospho-beta-D-ribosyl)-5-[(5-phospho-beta-D-ribosylamino)methylideneamino]imidazole-4-carboxamide [RHEA:20049]
  1-(5-phospho-beta-D-ribosyl)-ATP + H2O = 1-(5-phospho-beta-D-ribosyl)-5'-AMP + diphosphate + H(+) [RHEA:22828]
Step 4 of 9: 1-(5-phosphoribosyl)-5-[(5-phosphoribosylamino)methylideneamino]imidazole-4-carboxamide isomerase (EC 5.3.1.16). Genes: hisA (BN6_68530, K0K1L9)
  1-(5-phospho-beta-D-ribosyl)-5-[(5-phospho-beta-D-ribosylamino)methylideneamino]imidazole-4-carboxamide = 5-[(5-phospho-1-deoxy-D-ribulos-1-ylimino)methylamino]-1-(5-phospho-beta-D-ribosyl)imidazole-4-carboxamide [RHEA:15469]
Step 5 of 9: imidazole glycerol-phosphate synthase (EC 4.3.2.10). Genes: hisF3 (BN6_68480, K0K1K7)
  5-[(5-phospho-1-deoxy-D-ribulos-1-ylimino)methylamino]-1-(5-phospho-beta-D-ribosyl)imidazole-4-carboxamide + L-glutamine = D-erythro-1-(imidazol-4-yl)glycerol 3-phosphate + 5-amino-1-(5-phospho-beta-D-ribosyl)imidazole-4-carboxamide + L-glutamate + H(+) [RHEA:24793]
Step 5 of 9: imidazole glycerol-phosphate synthase (EC 4.3.2.10); glutaminase (EC 3.5.1.2). Genes: hisH (BN6_68540, K0K708)
  5-[(5-phospho-1-deoxy-D-ribulos-1-ylimino)methylamino]-1-(5-phospho-beta-D-ribosyl)imidazole-4-carboxamide + L-glutamine = D-erythro-1-(imidazol-4-yl)glycerol 3-phosphate + 5-amino-1-(5-phospho-beta-D-ribosyl)imidazole-4-carboxamide + L-glutamate + H(+) [RHEA:24793]
  L-glutamine + H2O = L-glutamate + NH4(+) [RHEA:15889]
Step 6 of 9: imidazoleglycerol-phosphate dehydratase (EC 4.2.1.19). Genes: hisB (BN6_68600, K0K9B5)
  D-erythro-1-(imidazol-4-yl)glycerol 3-phosphate = 3-(imidazol-4-yl)-2-oxopropyl phosphate + H2O [RHEA:11040]
Step 7 of 9: histidinol-phosphate transaminase (EC 2.6.1.9). Genes: hisC3 (BN6_68610, K0KBY1)
  L-histidinol phosphate + 2-oxoglutarate = 3-(imidazol-4-yl)-2-oxopropyl phosphate + L-glutamate [RHEA:23744]
Step 8 of 9: histidinol-phosphatase (EC 3.1.3.15). Genes: hisN (BN6_76620, K0KEA9)
  L-histidinol phosphate + H2O = L-histidinol + phosphate [RHEA:14465]
Step 9 of 9: histidinol dehydrogenase (EC 1.1.1.23). Genes: hisD (BN6_68620, K0KBC8)
  L-histidinol + 2 NAD(+) + H2O = L-histidine + 2 NADH + 3 H(+) [RHEA:20641]

Pathway: L-histidine biosynthesis (amino-acid biosynthesis) in Saccharothrix espanaensis DSM 44229.
